Valine, leucine, and isoleucine metabolism in Rhodococcus triatomae BKS 15 14
Subsystem of EMBL GEMs Rhodococcus triatomae BKS 15 14, a genome-scale metabolic model of Rhodococcus triatomae BKS 15 14. It holds 18 reactions and 21 genes.
The model file names no subsystems; reactions are grouped by the subsystem or pathway that their identifiers have in BiGG, VMH, KEGG or MetaCyc, so a group may be only a fragment of its pathway.

- H2O + (S)-3-Hydroxyisobutyryl-CoA -> CoA + H+ + 3-Hydroxy-2-methylpropanoate in the cytosol. 3-hydroxyisobutyryl-CoA hydrolase (EC 3.1.2.4), encoded by WP_007538110.1 or WP_007538387.1.
- NAD+ + 3-Hydroxy-2-methylpropanoate -> H+ + NADH + (S)-Methylmalonate semialdehyde in the cytosol. 3-hydroxyisobutyrate dehydrogenase (EC 1.1.1.35), encoded by WP_007529015.1 or WP_081607626.1.
- H+ + 2 Pyruvate -> (S)-2-Acetolactate + CO2 in the cytosol. Acetolactate synthase (EC 2.2.1.6), encoded by (WP_007534178.1 and WP_007537066.1) or (WP_007534178.1 and WP_043808432.1).
- O2 + 2 Isobutyryl-CoA -> 2 H2O + 2 2-Methylprop-2-enoyl-CoA in the cytosol. Acyl CoA dehydrogenase  isobutyryl CoA (EC 1.3.99.2), encoded by WP_007531823.1 or WP_007532849.1.
- (R)-2,3-Dihydroxy-3-methylbutanoate -> 3-Methyl-2-oxobutanoate + H2O in the cytosol. Dihydroxy-acid dehydratase (2,3-dihydroxy-3-methylbutanoate) (EC 4.2.1.9), encoded by WP_007534183.1 or WP_007538403.1 or WP_043807848.1.
- 3-Methyl-2-oxobutanoate + Acetyl-CoA + H2O -> 3-Carboxy-3-hydroxy-4-methylpentanoate + CoA + H+ in the cytosol. 2-isopropylmalate synthase (EC 2.3.3.13), encoded by WP_007534650.1 or WP_007536043.1.
- 2-Isopropylmaleate + H2O <-> 3-Carboxy-3-hydroxy-4-methylpentanoate in the cytosol. 2-isopropylmalate hydratase (EC 4.2.1.33), encoded by WP_007534151.1 and WP_007534153.1.
- 2-Oxoglutarate + L-Valine <-> 3-Methyl-2-oxobutanoate + L-Glutamate in the cytosol. Valine transaminase (EC 2.6.1.6), encoded by WP_007531075.1 or WP_007532891.1.
- 2-Oxoglutarate + L-Isoleucine <-> (S)-3-Methyl-2-oxopentanoate + L-Glutamate in the cytosol. Isoleucine transaminase (EC 2.6.1.42), encoded by WP_007531075.1 or WP_007532891.1.
- 2-Oxoglutarate + L-Leucine <-> 4-Methyl-2-oxopentanoate + L-Glutamate in the cytosol. Leucine transaminase (EC 2.6.1.67), encoded by WP_007531075.1 or WP_007532891.1.
- 4-Methyl-2-oxopentanoate + L-Glutamate -> 2-Oxoglutarate + L-Leucine in the cytosol. Leucine transaminase (irreversible) (EC 2.6.1.67), encoded by WP_007532891.1.
- 3-Carboxy-2-hydroxy-4-methylpentanoate + NAD+ -> 3-Carboxy-4-methyl-2-oxopentanoate + H+ + NADH in the cytosol. 3-isopropylmalate dehydrogenase (EC 1.1.1.85), encoded by WP_007534170.1.
- 3-Carboxy-4-methyl-2-oxopentanoate + H+ -> 4-Methyl-2-oxopentanoate + CO2 in the cytosol. 2-Oxo-4-methyl-3-carboxypentanoate decarboxylation (EC 1.1.1.85), spontaneous (no gene).
- 3-Carboxy-2-hydroxy-4-methylpentanoate <-> 2-Isopropylmaleate + H2O in the cytosol. 3-isopropylmalate dehydratase (EC 4.2.1.33), encoded by WP_007534151.1 and WP_007534153.1.
- L-Threonine -> 2-Oxobutanoate + Ammonium in the cytosol. L-threonine deaminase (EC 4.3.1.19), encoded by WP_043807463.1.
- 2-Oxobutanoate + H+ + Pyruvate -> (S)-2-Aceto-2-hydroxybutanoate + CO2 in the cytosol. 2-aceto-2-hydroxybutanoate synthase (EC 2.2.1.6), no gene assigned.
- (S)-2-Aceto-2-hydroxybutanoate + H+ + NADPH <-> (R)-2,3-Dihydroxy-3-methylpentanoate + NADP+ in the cytosol. Ketol-acid reductoisomerase (2-Acetolactate) (EC 1.1.1.86), encoded by WP_007534176.1.
- (R)-2,3-Dihydroxy-3-methylpentanoate -> (S)-3-Methyl-2-oxopentanoate + H2O in the cytosol. Dihydroxy-acid dehydratase (2,3-dihydroxy-3-methylpentanoate) (EC 4.2.1.9), encoded by WP_007534183.1 or WP_043807848.1.